MapMan bin: Cell wall organisation > hemicellulose > xyloglucan > modification and degradation > 1,2-beta-galactosidase
Species: Cucumis sativus
Database: MapMan bin assignment (MapMan store resource 536)
Identifier: 21.2.1.2.4
Parent bin: Cell wall organisation > hemicellulose > xyloglucan > modification and degradation

Genes assigned to this bin (1):
- csav3_2g019670
